A KEGG organism pathway
Organism: Aquimarina besae (Prokaryotes > Bacteria > Bacteroidota > Aquimarina)
Projected from a reference pathway through KEGG orthologs, so not all of it need apply to this organism.
Only part of this genome's gene assignments is listed here.

## Genes
- mraY (ACE94K_07970): phospho-N-acetylmuramoyl-pentapeptide-transferase [K01000; EC 2.7.8.13]
- alr (ACE94K_03050): alanine racemase [K01775; EC 5.1.1.1]
- murF (ACE94K_22775): UDP-N-acetylmuramoyl-tripeptide--D-alanyl-D-alanine ligase [K01929; EC 6.3.2.10]
- murG (ACE94K_07985): UDP-N-acetylglucosamine--N-acetylmuramyl-(pentapeptide) pyrophosphoryl-undecaprenol N-acetylglucosamine transferase [K02563; EC 2.4.1.227]

This pathway is Vancomycin resistance - Aquimarina besae.
KEGG pathway abez01502
Class: Human Diseases > Drug resistance: antimicrobial

Vancomycin (VCM) is a glycopeptide antibiotic agent that inhibits the synthesis of peptidolgycan in the production of bacterial cell walls. It is active in most Gram-positive bacteria and acts by binding to the D-Ala-D-Ala C-terminus of pentapeptide, thus blocking the addition of subunits to the peptidoglycan backbone. The resistance to VCM was first described among enterococci in the late 1980s in Europe. Subsequently, vancomycin-resistant enteococci (VRE) have been observed in many countries. The genes encoding resistance are carried on plasmids that can tranfer themselves from cell to cell and on tranponsons that can jump from plamids to the chromosome. Up to now, at least six resistance operon types are characterized, namely VanA, VanB, VanC, VanD, VanE and VanG. The VanA and VanB operons are detected on plasmids or in the chromosome, whereas the rest are found in the chromosome. In addition, Streptomyces, which is non-pathogenic, non-glycopeptide-producing actinomycete, also shows high-level resistance to VCM. In Streptomyces, novel genes (vanK and vanJ) are characterized with no counterparts found in the resistance clusters of pathogenic bacteria. The expression of vancomycin resistance pathway is induced by the VanS-VanR two component system, and D-Ala-D-Lac or D-Ala-D-Ser dipsipeptides are formed in place of D-Ala-D-Ala dipeptide. Thus, VCM cannot bind to pentadepsipeptide[D-Lac] or pentadepsipeptide[D-Ser]. The D-Ala-D-Lac variation shows high levels of resistance to VCM, especially in VanA type, wheras the D-Ala-D-Ser variation shows low levels of resistance. The modified pepidoglycan can interact with cross-linking enzymes (PBPs), thus cell wall is successfully formed.
